altered mismatch repair pathway
Chinchilla lanigera, Rat Genome Database Pathway Ontology annotations

A mismatch repair pathway that deviates from what its normal course should be. Mutations in several genes in the pathway have been implicated in cases of colorectal cancer, primarily the inherited forms. To a lesser extent they are found in other types of cancer, such as type 1 endometrial cancer.

Identifier: PW:0000668
Parent terms: is a mismatch repair pathway; is a altered single-strand DNA repair pathway
Evidence codes: ISO sequence orthology

Genes annotated directly (5):
- Pms1 (PMS1 homolog 1, mismatch repair system component): ISO PMID:11900875
- Msh2 (mutS homolog 2): ISO PMID:11900875
- Mlh1 (mutL homolog 1): ISO PMID:11900875
- Msh6 (mutS homolog 6): ISO PMID:11900875
- Pms2 (PMS1 homolog 2, mismatch repair system component): ISO PMID:11900875
